Organism: Protopolystoma xenopodis. Proteins placed by automatic annotation (unreviewed entries).

Sub-pathway: isopentenyl diphosphate from (R)-mevalonate
Step 1 of 3: mevalonate kinase (EC 2.7.1.36). Genes: PXEA_LOCUS20473 (A0A3S5AE93)
  (R)-mevalonate + ATP = (R)-5-phosphomevalonate + ADP + H(+) [RHEA:17065]

Pathway: isopentenyl diphosphate biosynthesis via mevalonate pathway (isoprenoid biosynthesis) in Protopolystoma xenopodis.
